EMBL GEMs Gluconobacter morbifer G707: Citric Acid Cycle
Organism: Gluconobacter morbifer G707
9 reactions and 6 genes.
The model file names no subsystems; reactions are grouped by the subsystem or pathway that their identifiers have in BiGG, VMH, KEGG or MetaCyc, so a group may be only a fragment of its pathway.

1. Oxoglutarate dehydrogenase (dihydrolipoamide S-succinyltransferase), EC 2.3.1.61
   Coenzyme A + S Succinyldihydrolipoamide => Succinyl-CoA + Dihydrolipoamide  (cytosol)
   Genes: WP_008852105.1

2. Fumarase, EC 4.2.1.2
   Fumarate + H2O <=> L-Malate  (cytosol)
   Genes: WP_040507634.1

3. Malate dehydrogenase (ubiquinone 8 as acceptor)
   L-Malate + Ubiquinone-8 => Oxaloacetate + Ubiquinol-8  (cytosol)
   Genes: WP_008850934.1

4. Citrate synthase, EC 2.3.3.3
   Acetyl-CoA + H2O + Oxaloacetate => Citrate + Coenzyme A + H+  (cytosol)
   Genes: WP_008850856.1

5. Aconitase, EC 4.2.1.3
   Citrate <=> Isocitrate  (cytosol)
   Genes: WP_008851657.1

6. Aconitase (half-reaction B, Isocitrate hydro-lyase), EC 4.2.1.3
   Cis-Aconitate + H2O <=> Isocitrate  (cytosol)
   Genes: WP_008851657.1

7. Aconitase (half-reaction A, Citrate hydro-lyase), EC 4.2.1.3
   Citrate <=> Cis-Aconitate + H2O  (cytosol)
   Genes: WP_008851657.1

8. Malate dehydrogenase (menaquinone 8 as acceptor)
   L-Malate + Menaquinone 8 => Menaquinol 8 + Oxaloacetate  (cytosol)
   Genes: WP_008850934.1

9. 2 oxoglutarate decarboxylase, EC 4.1.1.71
   2-Oxoglutarate + H+ => CO2 + Succinic semialdehyde  (cytosol)
   Genes: WP_008851908.1